Heme O biosynthesis in Escherichia coli O127:H6 str. E2348/69

Class: Porphyrin-containing compound metabolism. Proteins placed by automatic annotation (unreviewed entries).

Sub-pathway: heme O from protoheme
Step 1 of 1: heme o synthase (EC 2.5.1.141). Genes: cyoE (E2348C_0363, B7UJQ1)
  heme b + (2E,6E)-farnesyl diphosphate + H2O = Fe(II)-heme o + diphosphate [RHEA:28070]
